Threonine biosynthesis from homoserine

Organism: Oryza meridionalis
Source: Plant Reactome R-OME-1119262; GO: L-threonine biosynthetic process (GO:0009088)

Inferred computationally, by protein orthology, from the curated rice pathway; names of forms and residue numbers follow that pathway's proteins.

Parent pathway: Amino acid biosynthesis

Steps in order:

Step 1: homoserine kinase
Equation: homoserine + ATP → O-phospho-L-homoserine + ADP
Compartment: plastid stroma
Catalysed by: OMERI02G36170 [cytosol], homoserine kinase activity (EC 2.7.1.39)
Where:
  homoserine = L-homoserine
Follows, from another pathway: homoserine dehydrogenase (in Homoserine biosynthesis)
Followed by: step 2

Step 2: threonine synthase
Equation: O-phospho-L-homoserine + H2O → Pi + L-Thr
Compartment: cytosol
Catalysed by: threonine synthase, threonine synthase activity (EC 4.2.3.1)
Where:
  L-Thr = L-threonine zwitterion
  threonine synthase = any of Homologues of threonine synthase (LOC_OS01G49890.1), OMERI05G22100
  Homologues of threonine synthase (LOC_OS01G49890.1) = any of OMERI01G25130

Members (3): OMERI01G25130, OMERI02G36170, OMERI05G22100